Photodynamic therapy-induced HIF-1 survival signaling
Organism: Equus caballus. WikiPathways WP3614.
This pathway was inferred from Homo sapiens pathway WP3614.gpml (WP3614_r137133) with a 95.0% conversion rate.
Classified as: cancer; altered regulatory pathway

Photodynamic therapy may induce a hypoxic survival response mediated by HIF-1.


Proteins on this pathway have targeted assays available via the CPTAC Assay Portal.

Interactions (the order is not curated; it follows the arrows of the diagram):
1. ROS / Hypoxia -| EGLN1
2. ROS / Hypoxia -| HIF1AN
3. EGLN1 -| HIF1A
4. HIF1A -> (ARNT, HIF1A)
5. (ARNT, HIF1A) -> Glycolysis (PFKL, SLC16A1, LDHA, PDHA1, PKM, PGK1, SLC2A1, HK1, SLC2A3)
6. (ARNT, HIF1A) -> Proliferation (IGFBP1, IGFBP2, VEGFA, TGFA, TGFB3, IGFBP3)
7. (ARNT, HIF1A) -> Survival (BIRC5, PTGS2, BCL2A1, MCL1, BCL2L1)
8. (ARNT, HIF1A) -> Angiogenesis (SERPINE1, EDN1, NOS2, PTGS2, ANGPT1, VEGFA, TGFB3, TGFA, EPO, ANGPT2)
9. (ARNT, HIF1A) -> Apoptosis (BNIP3, BNIP3L, BID, PMAIP1, TP53, BAX, BAK1)
10. HIF1AN -| HIF1A

Genes and proteins (37): ARNT, PFKL, SLC16A1, LDHA, PDHA1, HIF1AN, PKM, PGK1, SLC2A1, EGLN1, HK1, SLC2A3, HIF1A, SERPINE1, EDN1, NOS2, PTGS2, ANGPT1, VEGFA, IGFBP1, IGFBP2, TGFA, TGFB3, IGFBP3, EPO, ANGPT2, BIRC5, BCL2A1, MCL1, BCL2L1, BNIP3, BNIP3L, BID, PMAIP1, TP53, BAX, BAK1

Diagram labels: Gene transcription
References:
- Broekgaarden M et al. (2015) Tumor cell survival pathways activated by photodynamic therapy: a molecular basis for pharmacological inhibition strategies. Cancer Metastasis Rev. PMID 26516076
- Weijer R et al. (2015) Low-power photodynamic therapy induces survival signaling in perihilar cholangiocarcinoma cells. BMC Cancer. PMID 26705830